One subsystem of EMBL GEMs Geoalkalibacter subterraneus Red1, a genome-scale metabolic model of Geoalkalibacter subterraneus Red1: 11 reactions and 25 genes.
The model file names no subsystems; reactions are grouped by the subsystem or pathway that their identifiers have in BiGG, VMH, KEGG or MetaCyc, so a group may be only a fragment of its pathway.

- 2 H+ [cytosol] + 0.5 O2 [cytosol] + Ubiquinol-8 [cytosol] => H2O [cytosol] + Ubiquinone-8 [cytosol] + 2 H+ [extracellular space]. Cytochrome oxidase bd (ubiquinol-8: 2 protons), encoded by WP_040201637.1 and WP_084212225.1.
- 2 H+ [cytosol] + 0.5 O2 [cytosol] + Ubiquinol-8 [cytosol] => H2O [cytosol] + Ubiquinone-8 [cytosol] + 2 H+ [periplasm]. Cytochrome oxidase bd (ubiquinol-8: 2 protons) (periplasm), encoded by WP_040201637.1 and WP_084212225.1.
- Ubiquinone-8 [cytosol] + D-Glucose [periplasm] + H2O [periplasm] => Ubiquinol-8 [cytosol] + D-Gluconate [periplasm] + H+ [periplasm]. Glucose dehydrogenase (ubiquinone-8 as acceptor) (periplasm), encoded by WP_084212205.1.
- 5 H+ + 3 Nicotinamide adenine dinucleotide - reduced + Nitrite => 2 H2O + 3 Nicotinamide adenine dinucleotide + Ammonium in the cytosol. Nitrite Reductase (NADH) (EC 1.7.1.4), encoded by WP_040199237.1.
- H+ + Nicotinamide adenine dinucleotide phosphate - reduced + Ubiquinone => Nicotinamide adenine dinucleotide phosphate + Ubiquinol in the cytosol. QRr, encoded by WP_040199235.1.
- H+ + Nicotinamide adenine dinucleotide phosphate - reduced + Oxidized thioredoxin => Nicotinamide adenine dinucleotide phosphate + Reduced thioredoxin in the cytosol. Thioredoxin reductase (NADPH) (EC 1.8.1.9), encoded by WP_040198559.1 or WP_040199072.1 or (WP_040199011.1 and WP_040199072.1).
- 2-Demethylmenaquinol 8 [cytosol] + 2 H+ [periplasm] + Thiosulfate [periplasm] => 2-Demethylmenaquinone 8 [cytosol] + 2 H+ [cytosol] + Hydrogen sulfide [periplasm] + Sulfite [periplasm]. Thiosulfate Dehydrogenase Demethylmenaquinol 8  periplasm, no gene assigned.
- 2 H+ [cytosol] + Menaquinol 8 [cytosol] + 0.5 O2 [cytosol] => H2O [cytosol] + Menaquinone 8 [cytosol] + 2 H+ [periplasm]. Cytochrome oxidase bd (menaquinol-8: 2 protons) (periplasm), encoded by WP_040201637.1 and WP_084212225.1.
- H+ + Menaquinone 8 + Nicotinamide adenine dinucleotide - reduced => Menaquinol 8 + Nicotinamide adenine dinucleotide in the cytosol. NADH dehydrogenase (menaquinone-8 & 0 protons), encoded by WP_040200467.1.
- 4 H+ [cytosol] + Menaquinone 8 [cytosol] + Nicotinamide adenine dinucleotide - reduced [cytosol] => Menaquinol 8 [cytosol] + Nicotinamide adenine dinucleotide [cytosol] + 3 H+ [periplasm]. NADH dehydrogenase (menaquinone-8 & 3 protons) (periplasm) (EC 1.6.5.3), encoded by WP_040198673.1 and WP_040198674.1 and WP_040198676.1 and WP_040198678.1 and WP_040198680.1 and WP_040198682.1 and WP_040198683.1 and WP_040198685.1 and WP_040198686.1 and WP_040198687.1 and WP_040198689.1 and WP_040198690.1 and WP_040198691.1 and WP_040198692.1.
- H+ + Menaquinone 8 + Nicotinamide adenine dinucleotide phosphate - reduced => Menaquinol 8 + Nicotinamide adenine dinucleotide phosphate in the cytosol. NADPH Quinone Reductase (Menaquinone-8), encoded by WP_040200467.1 or (WP_040198894.1 and WP_040198895.1).

Genes: WP_040201637.1, WP_084212225.1, WP_084212205.1, WP_040200467.1, WP_040198673.1, WP_040198674.1, WP_040198676.1, WP_040198678.1, WP_040198680.1, WP_040198682.1, WP_040198683.1, WP_040198685.1, WP_040198686.1, WP_040198687.1, WP_040198689.1, WP_040198690.1, WP_040198691.1, WP_040198692.1, WP_040198894.1, WP_040198895.1, WP_040199237.1, WP_040199235.1, WP_040198559.1, WP_040199072.1, WP_040199011.1

Subsystem: Oxidative Phosphorylation